Isopentenyl diphosphate biosynthesis via mevalonate pathway in Verticillium alfalfae VaMs.102

Class: Isoprenoid biosynthesis. Proteins placed by automatic annotation (unreviewed entries).

Sub-pathway: isopentenyl diphosphate from (R)-mevalonate
Step 1 of 3: mevalonate kinase (EC 2.7.1.36). Genes: VDBG_03370 (C9SE14)
  (R)-mevalonate + ATP = (R)-5-phosphomevalonate + ADP + H(+) [RHEA:17065]
Step 2 of 3: phosphomevalonate kinase (EC 2.7.4.2). Genes: VDBG_08390 (C9STW9)
  (R)-5-phosphomevalonate + ATP = (R)-5-diphosphomevalonate + ADP [RHEA:16341]
Step 3 of 3: diphosphomevalonate decarboxylase (EC 4.1.1.33). Genes: VDBG_02883 (C9SCF9)
  (R)-5-diphosphomevalonate + ATP = isopentenyl diphosphate + ADP + CO2 + phosphate [RHEA:23732]
